CDP-diacylglycerol biosynthesis in Sinorhizobium alkalisoli

Class: Phospholipid metabolism. Proteins placed by automatic annotation (unreviewed entries).

Sub-pathway: CDP-diacylglycerol from sn-glycerol 3-phosphate
Step 3 of 3: phosphatidate cytidylyltransferase (EC 2.7.7.41). Genes: A8M32_17145 (A0A1E3V8C9), A8M32_07645 (A0A1E3VE46)
  a 1,2-diacyl-sn-glycero-3-phosphate + CTP + H(+) = a CDP-1,2-diacyl-sn-glycerol + diphosphate [RHEA:16229]
